Oxidative phosphorylation - Athalassotoga saccharophila
KEGG pathway asac00190
Organism: Athalassotoga saccharophila (Prokaryotes > Bacteria > Thermotogota > Athalassotoga)
Genes are placed on KEGG's reference pathway by orthology. The organism may not use every step.
Class: Metabolism > Energy metabolism

Reactions
* Ubiquinone + NADH + H+ => Ubiquinol + NAD+. Ubiquinone + NADH + H+ + 4 H+ <=> Ubiquinol + NAD+ + 4 H+ (R11945, EC 7.1.1.2). Catalysed by NADH-quinone oxidoreductase subunit B: ATHSA_1624; NADH-quinone oxidoreductase subunit C: ATHSA_1625.

Modules complete in this genome
* F-type ATPase, prokaryotes and chloroplasts (M00157)
* V/A-type ATPase, prokaryotes (M00159)
